A KEGG organism pathway
Organism: Aeromicrobium chenweiae (Prokaryotes > Bacteria > Actinomycetota > Aeromicrobium)
Genes are placed on KEGG's reference pathway by orthology. The organism may not use every step.

[Reactions]
  Formaldehyde => Formate. Formaldehyde + NAD+ + H2O <=> Formate + NADH + H+ (R00604, EC 1.2.1.46). Catalysed by glutathione-independent formaldehyde dehydrogenase: fdhA (C3E78_08655).
  Chloroacetaldehyde => Chloroacetic acid. Chloroacetaldehyde + NAD+ + H2O <=> Chloroacetic acid + NADH + H+ (R05286, EC 1.2.1.3). Catalysed by aldehyde dehydrogenase (NAD+): C3E78_02860.
  Chloroacetic acid => Glycolate. Chloroacetic acid + H2O <=> Glycolate + Hydrochloric acid (R05287, EC 3.8.1.2). Catalysed by 2-haloacid dehalogenase: C3E78_02140.
  trans-3-Chloroallyl aldehyde => trans-3-Chloroacrylic acid. trans-3-Chloroallyl aldehyde + H2O <=> trans-3-Chloroacrylic acid + 2 H+ (R05237, EC 1.2.1.3). Catalysed by aldehyde dehydrogenase (NAD+): C3E78_02860.
  cis-3-Chloroallyl aldehyde => cis-3-Chloroacrylic acid. cis-3-Chloroallyl aldehyde + H2O <=> cis-3-Chloroacrylic acid + 2 H+ (R05238, EC 1.2.1.3). Catalysed by aldehyde dehydrogenase (NAD+): C3E78_02860.

This pathway is Chloroalkane and chloroalkene degradation - Aeromicrobium chenweiae.
KEGG pathway aez00625
Class: Metabolism > Xenobiotics biodegradation and metabolism
